Adenosylcobalamin biosynthesis in Mariniflexile fucanivorans

Class: Cofactor biosynthesis. Proteins placed by automatic annotation (unreviewed entries).

Sub-pathway: adenosylcobalamin from cob(II)yrinate a,c-diamide
Step 2 of 7: corrinoid adenosyltransferase (EC 2.5.1.17). Genes: EV196_10853 (A0A4V6NGU2)
  2 cob(II)yrinate a,c diamide + reduced [electron-transfer flavoprotein] + 2 ATP = 2 adenosylcob(III)yrinate a,c-diamide + 2 triphosphate + oxidized [electron-transfer flavoprotein] + 3 H(+) [RHEA:11528]
  2 cob(II)alamin + reduced [electron-transfer flavoprotein] + 2 ATP = 2 adenosylcob(III)alamin + 2 triphosphate + oxidized [electron-transfer flavoprotein] + 3 H(+) [RHEA:28671]
